Fatty acids biosynthesis in Caminicella sporogenes HV-G

Genome GCF_030166575.1 (Clostridia); 12 of 15 orthologous groups present.

- AccB, Biotin carboxyl carrier protein (COG0511): QNI18_RS03270 (WP_284553214.1, 134 aa)
- FabD, Malonyl CoA-acyl carrier protein transacylase (COG0331; EC 2.3.1.39): QNI18_RS10120 (WP_284552438.1, 311 aa)
  holo-[ACP] + malonyl-CoA = malonyl-[ACP] + CoA
- FabH, 3-oxoacyl-[acyl-carrier-protein] synthase III (COG0332; EC 2.3.1.41;EC 2.3.1.180): QNI18_RS06930 (WP_284552015.1, 511 aa), QNI18_RS10115 (WP_284553633.1, 326 aa)
  a fatty acyl-[ACP] + malonyl-[ACP] + H(+) = a 3-oxoacyl-[ACP] + holo-[ACP] + CO2; malonyl-[ACP] + acetyl-CoA + H(+) = 3-oxobutanoyl-[ACP] + CO2 + CoA
- FabG, 3-oxoacyl-[acyl-carrier-protein] reductase (COG1028; EC 1.1.1.100): QNI18_RS10125 (WP_284553634.1, 247 aa)
  a (3R)-hydroxyacyl-[ACP] + NADP(+) = a 3-oxoacyl-[ACP] + NADPH + H(+)
- FabA, 3-hydroxymyristoyl/3-hydroxydecanoyl-[acyl carrier protein] dehydratase (COG0764; EC 4.2.1.59): QNI18_RS05810 (WP_284553542.1, 143 aa)
  a (3R)-hydroxyacyl-[ACP] = a (2E)-enoyl-[ACP] + H2O
- FabI, Enoyl-[acyl-carrier-protein] reductase (COG0623; EC 1.3.1.9): QNI18_RS11475 (WP_284552616.1, 257 aa)
  a 2,3-saturated acyl-[ACP] + NAD(+) = a (2E)-enoyl-[ACP] + NADH + H(+)
- FabB, 3-oxoacyl-[acyl-carrier-protein] synthase (COG0304; EC 2.3.1.41): QNI18_RS02525 (WP_284553147.1, 420 aa), QNI18_RS10130 (WP_072965508.1, 414 aa)
  a fatty acyl-[ACP] + malonyl-[ACP] + H(+) = a 3-oxoacyl-[ACP] + holo-[ACP] + CO2
- PaaJ, Acetyl-CoA acetyltransferase (COG0183; EC 2.3.1.9): QNI18_RS01010 (WP_284552925.1, 392 aa)
  2 acetyl-CoA = acetoacetyl-CoA + CoA
- FadB, 3-hydroxyacyl-CoA dehydrogenase (COG1250; EC 1.1.1.35): QNI18_RS03485 (WP_072967391.1, 282 aa)
  a (3S)-3-hydroxyacyl-CoA + NAD(+) = a 3-oxoacyl-CoA + NADH + H(+)
- CaiD, Enoyl-CoA hydratase/carnithine racemase (COG1024; EC 4.2.1.17;EC 4.2.1.149): QNI18_RS03490 (WP_284553241.1, 259 aa)
  (1) a 4-saturated-(3S)-3-hydroxyacyl-CoA = a (3E)-enoyl-CoA + H2O. (2) a (3S)-3-hydroxyacyl-CoA = a (2E)-enoyl-CoA + H2O; (R)-carnitinyl-CoA = crotonobetainyl-CoA + H2O
- CaiA, Acyl-CoA dehydrogenase (COG1960; EC 1.3.99.-): QNI18_RS00045 (WP_284552781.1, 379 aa)
- AcpP, Acyl carrier protein (COG0236): QNI18_RS02520 (WP_284553146.1, 77 aa), QNI18_RS06255 (WP_072966951.1, 76 aa)
Not found in this genome: AccA (COG0825), AccC (COG0439), AccD (COG0777)
